Fanconi anemia pathway - Plasmodium brasilianum
KEGG pathway pbrs03460
Organism: Plasmodium brasilianum (Eukaryotes > Protists > Alveolates > Apicomplexans)
Projected from a reference pathway through KEGG orthologs, so not all of it need apply to this organism.
Class: Genetic Information Processing > Replication and repair

[Interactions and regulation (reference wiring, genes placed by orthology)]
The complex of MKS88_001970 + MKS88_004118 binds MKS88_000912/MKS88_004657.

[Genes]
MKS88_004118 (92372205): DNA topoisomerase III [K03165; EC 5.6.2.1]
MKS88_002680 (92370768): DNA repair protein RAD51 [K04482]
MKS88_000912 (92369002): replication factor A1 [K07466]
MKS88_002777 (92370865): DNA mismatch repair protein MLH1 [K08734]
MKS88_004657 (92372744): replication factor A3 [K10740]
MKS88_001228 (92369317): DNA excision repair protein ERCC-1 [K10849]
MKS88_000730 (92368820): DNA mismatch repair protein PMS2 [K10858]
MKS88_001970 (92370058): bloom syndrome protein [K10901; EC 5.6.2.4]
